Lysine biosynthesis - Paenibacillus spongiae
KEGG pathway pspn00300
Organism: Paenibacillus spongiae (Prokaryotes > Bacteria > Bacilli > Paenibacillus)
Projected from a reference pathway through KEGG orthologs, so not all of it need apply to this organism.
Class: Metabolism > Amino acid metabolism

## Lysine biosynthesis, DAP aminotransferase pathway, aspartate => lysine (module M00527, complete in this genome)
1. L-Aspartate => 4-Phospho-L-aspartate. ATP + L-Aspartate <=> ADP + 4-Phospho-L-aspartate (R00480, EC 2.7.2.4). Catalysed by aspartate kinase: L1F29_10860, dapG (L1F29_12305).
2. 4-Phospho-L-aspartate => L-Aspartate 4-semialdehyde. L-Aspartate 4-semialdehyde + Orthophosphate + NADP+ <=> 4-Phospho-L-aspartate + NADPH + H+ (R02291, EC 1.2.1.11). Catalysed by aspartate-semialdehyde dehydrogenase: L1F29_12300, asd (L1F29_28615).
3. L-Aspartate 4-semialdehyde => (2S,4S)-4-Hydroxy-2,3,4,5-tetrahydrodipicolinate. L-Aspartate 4-semialdehyde + Pyruvate <=> (2S,4S)-4-Hydroxy-2,3,4,5-tetrahydrodipicolinate + H2O (R10147, EC 4.3.3.7). Catalysed by 4-hydroxy-tetrahydrodipicolinate synthase: L1F29_09200, dapA (L1F29_12310), L1F29_15360, dapA (L1F29_28995), L1F29_29895.
4. (2S,4S)-4-Hydroxy-2,3,4,5-tetrahydrodipicolinate => 2,3,4,5-Tetrahydrodipicolinate. 2,3,4,5-Tetrahydrodipicolinate + NAD+ + H2O <=> (2S,4S)-4-Hydroxy-2,3,4,5-tetrahydrodipicolinate + NADH + H+ (R04198, EC 1.17.1.8). Catalysed by 4-hydroxy-tetrahydrodipicolinate reductase: dapB (L1F29_11620). Alternatively: 2,3,4,5-Tetrahydrodipicolinate + NADP+ + H2O <=> (2S,4S)-4-Hydroxy-2,3,4,5-tetrahydrodipicolinate + NADPH + H+ (R04199, EC 1.17.1.8). Catalysed by 4-hydroxy-tetrahydrodipicolinate reductase: dapB.
5. 2,3,4,5-Tetrahydrodipicolinate <=> LL-2,6-Diaminoheptanedioate. LL-2,6-Diaminoheptanedioate + 2-Oxoglutarate <=> 2,3,4,5-Tetrahydrodipicolinate + L-Glutamate + H2O (R07613, EC 2.6.1.83). Catalysed by LL-diaminopimelate aminotransferase: L1F29_10520, L1F29_25105.
6. LL-2,6-Diaminoheptanedioate <=> meso-2,6-Diaminoheptanedioate (R02735, EC 5.1.1.7). Catalysed by diaminopimelate epimerase: dapF (L1F29_20550).
7. meso-2,6-Diaminoheptanedioate => L-Lysine. meso-2,6-Diaminoheptanedioate <=> L-Lysine + CO2 (R00451, EC 4.1.1.20). Catalysed by diaminopimelate decarboxylase: lysA (L1F29_11185).

## Lysine biosynthesis, succinyl-DAP pathway, aspartate => lysine (module M00016, partly present)
1. L-Aspartate => 4-Phospho-L-aspartate. Reaction R00480 (L1F29_10860, dapG), as in step 1 of module M00527.
2. 4-Phospho-L-aspartate => L-Aspartate 4-semialdehyde. Reaction R02291 (L1F29_12300, asd), as in step 2 of module M00527.
3. L-Aspartate 4-semialdehyde => (2S,4S)-4-Hydroxy-2,3,4,5-tetrahydrodipicolinate. Reaction R10147 (L1F29_09200, dapA, L1F29_15360, L1F29_29895), as in step 3 of module M00527.
4. (2S,4S)-4-Hydroxy-2,3,4,5-tetrahydrodipicolinate => 2,3,4,5-Tetrahydrodipicolinate. Reaction R04198 (dapB), as in step 4 of module M00527. Alternatively: Reaction R04199 (dapB), as in step 4 of module M00527.
5. 2,3,4,5-Tetrahydrodipicolinate => N-Succinyl-2-L-amino-6-oxoheptanedioate. Reaction R04365. No gene is listed for this step.
6. N-Succinyl-2-L-amino-6-oxoheptanedioate <=> N-Succinyl-LL-2,6-diaminoheptanedioate. N-Succinyl-LL-2,6-diaminoheptanedioate + 2-Oxoglutarate <=> N-Succinyl-2-L-amino-6-oxoheptanedioate + L-Glutamate (R04475, EC 2.6.1.17). Catalysed by acetylornithine/N-succinyldiaminopimelate aminotransferase: L1F29_18890, L1F29_31575.
7. N-Succinyl-LL-2,6-diaminoheptanedioate => LL-2,6-Diaminoheptanedioate. N-Succinyl-LL-2,6-diaminoheptanedioate + H2O <=> Succinate + LL-2,6-Diaminoheptanedioate (R02734, EC 3.5.1.18). Catalysed by succinyl-diaminopimelate desuccinylase: L1F29_20175.
8. LL-2,6-Diaminoheptanedioate <=> meso-2,6-Diaminoheptanedioate. Reaction R02735 (dapF), as in step 6 of module M00527.
9. meso-2,6-Diaminoheptanedioate => L-Lysine. Reaction R00451 (lysA), as in step 7 of module M00527.

## Further reactions
2-Oxoadipate <=> L-2-Aminoadipate. L-2-Aminoadipate + 2-Oxoglutarate <=> 2-Oxoadipate + L-Glutamate (R01939, EC 2.6.1.39). Catalysed by 2-aminoadipate transaminase: L1F29_08310.
L-2-Amino-6-oxoheptanedioate <=> meso-2,6-Diaminoheptanedioate. meso-2,6-Diaminoheptanedioate + NADP+ + H2O <=> L-2-Amino-6-oxoheptanedioate + Ammonia + NADPH + H+ (R02755, EC 1.4.1.16). Catalysed by diaminopimelate dehydrogenase: L1F29_32660.
meso-2,6-Diaminoheptanedioate => UDP-N-acetylmuramoyl-L-alanyl-gamma-D-glutamyl-meso-2,6-diaminopimelate. ATP + UDP-N-acetylmuramoyl-L-alanyl-D-glutamate + meso-2,6-Diaminoheptanedioate <=> ADP + Orthophosphate + UDP-N-acetylmuramoyl-L-alanyl-gamma-D-glutamyl-meso-2,6-diaminopimelate (R02788, EC 6.3.2.13). Catalysed by UDP-N-acetylmuramoyl-L-alanyl-D-glutamate--2,6-diaminopimelate ligase: L1F29_10390, L1F29_14625.
UDP-N-acetylmuramoyl-L-alanyl-gamma-D-glutamyl-meso-2,6-diaminopimelate => UDP-N-acetylmuramoyl-L-alanyl-D-glutamyl-6-carboxy-L-lysyl-D-alanyl-D-alanine. ATP + UDP-N-acetylmuramoyl-L-alanyl-gamma-D-glutamyl-meso-2,6-diaminopimelate + D-Alanyl-D-alanine <=> ADP + Orthophosphate + UDP-N-acetylmuramoyl-L-alanyl-D-glutamyl-6-carboxy-L-lysyl-D-alanyl-D-alanine (R04617, EC 6.3.2.10). Catalysed by UDP-N-acetylmuramoyl-tripeptide--D-alanyl-D-alanine ligase: L1F29_10395, L1F29_13960.
L-Homoserine <=> L-Aspartate 4-semialdehyde. L-Homoserine + NAD+ <=> L-Aspartate 4-semialdehyde + NADH + H+ (R01773, EC 1.1.1.3). Catalysed by homoserine dehydrogenase: L1F29_21955.
L-Homoserine <=> L-Aspartate 4-semialdehyde. L-Homoserine + NADP+ <=> L-Aspartate 4-semialdehyde + NADPH + H+ (R01775, EC 1.1.1.3). Catalysed by homoserine dehydrogenase: L1F29_21955.

## Modules complete in this genome
Lysine biosynthesis, DAP dehydrogenase pathway, aspartate => lysine (M00526)
Lysine biosynthesis, DAP aminotransferase pathway, aspartate => lysine (M00527)
